Organism: Durio zibethinus
Source: MapMan bin assignment (PLAZA 5.0)

Component CSN1 (2):
Duzib133G0086, Duzib138G1891

Component CSN2 (2):
Duzib150G0366, Duzib168G0367

Component CSN3 (2):
Duzib147G0539, Duzib264G0046

Component CSN4 (2):
Duzib041G0411, Duzib093G0265

Component CSN5 (2):
Duzib168G1137, Duzib187G0390

Component CSN6 (2):
Duzib268G1454, Duzib170G0346

Component CSN7 (2):
Duzib133G1461, Duzib138G0899

Component CSN8 (2):
Duzib084G1309, Duzib205G0368

MapMan bin: Protein homeostasis > ubiquitin-proteasome system > ubiquitin-fold protein deconjugation > RUB deconjugation > COP9 signalosome complex
Identifier: 19.2.3.3.1
Parent bin: Protein homeostasis > ubiquitin-proteasome system > ubiquitin-fold protein deconjugation > RUB deconjugation
Child terms with annotated genes: Protein homeostasis > ubiquitin-proteasome system > ubiquitin-fold protein deconjugation > RUB deconjugation > COP9 signalosome complex > component CSN1 (2); Protein homeostasis > ubiquitin-proteasome system > ubiquitin-fold protein deconjugation > RUB deconjugation > COP9 signalosome complex > component CSN2 (2); Protein homeostasis > ubiquitin-proteasome system > ubiquitin-fold protein deconjugation > RUB deconjugation > COP9 signalosome complex > component CSN3 (2); Protein homeostasis > ubiquitin-proteasome system > ubiquitin-fold protein deconjugation > RUB deconjugation > COP9 signalosome complex > component CSN4 (2); Protein homeostasis > ubiquitin-proteasome system > ubiquitin-fold protein deconjugation > RUB deconjugation > COP9 signalosome complex > component CSN5 (2); Protein homeostasis > ubiquitin-proteasome system > ubiquitin-fold protein deconjugation > RUB deconjugation > COP9 signalosome complex > component CSN6 (2); Protein homeostasis > ubiquitin-proteasome system > ubiquitin-fold protein deconjugation > RUB deconjugation > COP9 signalosome complex > component CSN7 (2); Protein homeostasis > ubiquitin-proteasome system > ubiquitin-fold protein deconjugation > RUB deconjugation > COP9 signalosome complex > component CSN8 (2)
